Solute transport > channels > VIC superfamily > voltage-gated potassium cation channel (AKT/SKOR/GORK)
Cucumis sativus, MapMan bin assignment (MapMan store resource 536)

Identifier: 24.3.2.2
Parent bin: Solute transport > channels > VIC superfamily

Genes assigned to this bin (6):
csav3_1g029650 csav3_1g032620 csav3_3g019160 csav3_3g046580 csav3_3g046820 csav3_5g023870
